Acetyl-CoA biosynthesis in Mycoplasmopsis gallopavonis

Class: Metabolic intermediate biosynthesis. Proteins placed by automatic annotation (unreviewed entries).

Sub-pathway: acetyl-CoA from acetate
Step 1 of 2: acetate kinase (EC 2.7.2.1). Genes: ackA (NCTC10186_00387, A0A449AZI5)
  acetate + ATP = acetyl phosphate + ADP [RHEA:11352]
